Phosphatidylethanolamine biosynthesis in Neisseria chenwenguii

Class: Phospholipid metabolism. Proteins placed by automatic annotation (unreviewed entries).

Sub-pathway: phosphatidylethanolamine from CDP-diacylglycerol
Step 2 of 2: phosphatidylserine decarboxylase (EC 4.1.1.65). Genes: psd (BG910_00865, A0A220RZ74)
  a 1,2-diacyl-sn-glycero-3-phospho-L-serine + H(+) = a 1,2-diacyl-sn-glycero-3-phosphoethanolamine + CO2 [RHEA:20828]
